# Amino acid metabolism > biosynthesis > serine family > non-photorespiratory serine > phosphoserine aminotransferase

Organism: Fragaria vesca
Source: MapMan bin assignment (PLAZA 5.0)

Genes assigned to this bin (1):
- FvH4_1g10530

Identifier: 4.1.4.1.2
Parent bin: Amino acid metabolism > biosynthesis > serine family > non-photorespiratory serine
